Fatty acid synthesis in Synergistes jonesii 78 1
Subsystem of AGORA2 Synergistes jonesii 78 1, a genome-scale metabolic model of Synergistes jonesii 78 1, version 2.01. It holds 88 reactions and 16 genes.

- proton + Malonyl-[acyl-carrier protein] + Octanoyl-ACP (n-C8:0ACP) -> 3-Oxodecanoyl-[acyl-carrier protein] + acyl carrier protein + Carbon dioxide in the cytosol. 3-oxoacyl-[acyl-carrier-protein] synthase (n-C10:0) (EC 2.3.1.41), encoded by (EH55_RS09390 or EH55_RS07450 or EH55_RS07445) and fabF. MetaNetX MNXR81380.
- 3-Oxodecanoyl-[acyl-carrier protein] + proton + Nicotinamide adenine dinucleotide phosphate - reduced <-> (R)-3-Hydroxydecanoyl-[acyl-carrier protein] + Nicotinamide adenine dinucleotide phosphate in the cytosol. 3-oxoacyl-[acyl-carrier-protein] reductase (n-C10:0) (EC 1.1.1.100), encoded by EH55_RS07460 or fabG or EH55_RS10380 or EH55_RS10360 or EH55_RS06445 or EH55_RS03745. MetaNetX MNXR68183.
- acyl carrier protein + ATP + laurate -> AMP + Dodecanoyl-ACP (n-C12:0ACP) + Diphosphate in the cytosol. acyl-[acyl-carrier-protein] synthetase  (n-C12:0) (EC 6.2.1.20), no gene assigned. MetaNetX MNXR54932.
- Dodecanoyl-ACP (n-C12:0ACP) + proton + Malonyl-[acyl-carrier protein] -> 3-Oxotetradecanoyl-[acyl-carrier protein] + acyl carrier protein + Carbon dioxide in the cytosol. 3-oxoacyl-[acyl-carrier-protein] synthase (n-C14:0) (EC 2.3.1.41), encoded by (EH55_RS09390 or EH55_RS07450 or EH55_RS07445) and fabF. MetaNetX MNXR81382.
- 3-Oxotetradecanoyl-[acyl-carrier protein] + proton + Nicotinamide adenine dinucleotide phosphate - reduced <-> (R)-3-Hydroxytetradecanoyl-[acyl-carrier protein] + Nicotinamide adenine dinucleotide phosphate in the cytosol. 3-oxoacyl-[acyl-carrier-protein] reductase (n-C14:0) (EC 1.1.1.100), encoded by EH55_RS07460 or fabG or EH55_RS10380 or EH55_RS06445 or EH55_RS10360 or EH55_RS03745. MetaNetX MNXR68185.
- 10-methyl-undecanoyl-ACP + proton + Malonyl-[acyl-carrier protein] -> 12-methyl-3-oxo-tridecanoyl-ACP + acyl carrier protein + Carbon dioxide in the cytosol. 10-methyl-undecanoyl-ACPmalonyl-[acyl-carrier-protein] C-acyltransferase (decarboxylating) (EC 2.3.1.41), encoded by fabF and (EH55_RS07445 or EH55_RS07450 or EH55_RS09390). MetaNetX MNXR47572.
- 12-methyl-3-oxo-tridecanoyl-ACP + proton + Nicotinamide adenine dinucleotide phosphate - reduced <-> 12-methyl-3-hydroxy-tridecanoyl-ACP + Nicotinamide adenine dinucleotide phosphate in the cytosol. 12-methyl-3-oxo-tridecanoyl-ACPNADP+ oxidoreductase (EC 1.1.1.100), encoded by EH55_RS10360 or EH55_RS03745 or EH55_RS06445 or fabG or EH55_RS07460 or EH55_RS10380. MetaNetX MNXR27700.
- Decanoyl-ACP (n-C10:0ACP) + proton + Malonyl-[acyl-carrier protein] -> 3-Oxododecanoyl-[acyl-carrier protein] + acyl carrier protein + Carbon dioxide in the cytosol. 3-oxoacyl-[acyl-carrier-protein] synthase (n-C12:0) (EC 2.3.1.41), encoded by fabF and (EH55_RS07450 or EH55_RS09390 or EH55_RS07445). MetaNetX MNXR81381.
- 3-Oxododecanoyl-[acyl-carrier protein] + proton + Nicotinamide adenine dinucleotide phosphate - reduced <-> (R)-3-Hydroxydodecanoyl-[acyl-carrier protein] + Nicotinamide adenine dinucleotide phosphate in the cytosol. 3-oxoacyl-[acyl-carrier-protein] reductase (n-C12:0) (EC 1.1.1.100), encoded by EH55_RS06445 or EH55_RS10360 or EH55_RS03745 or fabG or EH55_RS07460 or EH55_RS10380. MetaNetX MNXR68184.
- 12-methyl-tridecanoyl-ACP + proton + Malonyl-[acyl-carrier protein] -> 14-methyl-3-oxo-pentadecanoyl-ACP + acyl carrier protein + Carbon dioxide in the cytosol. 12-methyl-tridecanoyl-ACPmalonyl-[acyl-carrier-protein] C-acyltransferase (decarboxylating) (EC 2.3.1.41), encoded by (EH55_RS07450 or EH55_RS09390 or EH55_RS07445) and fabF. MetaNetX MNXR47573.
- 14-methyl-3-oxo-pentadecanoyl-ACP + proton + Nicotinamide adenine dinucleotide phosphate - reduced <-> 14-methyl-3-hydroxy-pentadecanoyl-ACP + Nicotinamide adenine dinucleotide phosphate in the cytosol. 14-methyl-3-oxo-pentadecanoyl-ACPNADP+ oxidoreductase (EC 1.1.1.100), encoded by EH55_RS10380 or EH55_RS07460 or fabG or EH55_RS10360 or EH55_RS06445 or EH55_RS03745. MetaNetX MNXR27704.
- proton + Malonyl-[acyl-carrier protein] + Myristoyl-ACP (n-C14:0ACP) -> 3-Oxohexadecanoyl-[acyl-carrier protein] + acyl carrier protein + Carbon dioxide in the cytosol. 3-oxoacyl-[acyl-carrier-protein] synthase (n-C16:0) (EC 2.3.1.41), encoded by (EH55_RS09390 or EH55_RS07450 or EH55_RS07445) and fabF. MetaNetX MNXR81383.
- 3-Oxohexadecanoyl-[acyl-carrier protein] + proton + Nicotinamide adenine dinucleotide phosphate - reduced <-> R-3-hydroxypalmitoyl-[acyl-carrier protein] + Nicotinamide adenine dinucleotide phosphate in the cytosol. 3-oxoacyl-[acyl-carrier-protein] reductase (n-C16:0) (EC 1.1.1.100), encoded by EH55_RS10380 or EH55_RS07460 or fabG or EH55_RS03745 or EH55_RS10360 or EH55_RS06445. MetaNetX MNXR68186.
- proton + Malonyl-[acyl-carrier protein] + Palmitoyl-ACP (n-C16:0ACP) -> 3-Oxooctadecanoyl-[acyl-carrier protein] + acyl carrier protein + Carbon dioxide in the cytosol. 3-oxoacyl-[acyl-carrier-protein] synthase (n-C18:0) (EC 2.3.1.41), encoded by (EH55_RS09390 or EH55_RS07450 or EH55_RS07445) and fabF. MetaNetX MNXR79893.
- 3-Oxooctadecanoyl-[acyl-carrier protein] + proton + Nicotinamide adenine dinucleotide phosphate - reduced <-> (R)-3-Hydroxyoctadecanoyl-[acyl-carrier protein] + Nicotinamide adenine dinucleotide phosphate in the cytosol. 3-oxoacyl-[acyl-carrier-protein] reductase (n-C18:0) (EC 1.1.1.100), encoded by EH55_RS10380 or EH55_RS07460 or fabG or EH55_RS06445 or EH55_RS10360 or EH55_RS03745. MetaNetX MNXR27735.
- 2-methylpropionyl-ACP,isobutyryl-ACP + proton + Malonyl-[acyl-carrier protein] -> 4-methyl-3-oxo-pentanoyl-ACP + acyl carrier protein + Carbon dioxide in the cytosol. 2-methylpropionyl-ACPmalonyl-[acyl-carrier-protein] C-acyltransferase (decarboxylating) (EC 2.3.1.41), encoded by fabF and (EH55_RS09390 or EH55_RS07450 or EH55_RS07445). MetaNetX MNXR47568.
- 4-methyl-3-oxo-pentanoyl-ACP + proton + Nicotinamide adenine dinucleotide phosphate - reduced <-> 4-methyl-3-hydroxy-pentanoyl-ACP + Nicotinamide adenine dinucleotide phosphate in the cytosol. 4-methyl-3-oxo-pentanoyl-ACPNADP+ oxidoreductase (EC 1.1.1.100), encoded by EH55_RS07460 or fabG or EH55_RS10380 or EH55_RS10360 or EH55_RS06445 or EH55_RS03745. MetaNetX MNXR27684.
- 3-methylbutanoyl-ACP,isovaleryl-ACP + proton + Malonyl-[acyl-carrier protein] -> 5-methyl-3-oxo-hexanoyl-ACP + acyl carrier protein + Carbon dioxide in the cytosol. 3-methylbutanoyl-ACPmalonyl-[acyl-carrier-protein] C-acyltransferase (decarboxylating) (EC 2.3.1.41), encoded by (EH55_RS09390 or EH55_RS07450 or EH55_RS07445) and fabF. MetaNetX MNXR47561.
- 5-methyl-3-oxo-hexanoyl-ACP + proton + Nicotinamide adenine dinucleotide phosphate - reduced <-> 5-methyl-3-hydroxy-hexanoyl-ACP + Nicotinamide adenine dinucleotide phosphate in the cytosol. 5-methyl-3-oxo-hexanoyl-ACPNADP+ oxidoreductase (EC 1.1.1.100), encoded by EH55_RS10380 or EH55_RS07460 or fabG or EH55_RS10360 or EH55_RS03745 or EH55_RS06445. MetaNetX MNXR27659.
- 5-methyl-3-hydroxy-hexanoyl-ACP -> 5-methyl-trans-hex-2-enoyl-ACP + Water in the cytosol. 5-methyl-3-hydroxy-hexanoyl-ACP hydro-lyase (EC 4.2.1.59), no gene assigned. MetaNetX MNXR27660.
- 5-methyl-trans-hex-2-enoyl-ACP + proton + Nicotinamide adenine dinucleotide phosphate - reduced -> 5-methyl-hexanoyl-ACP + Nicotinamide adenine dinucleotide phosphate in the cytosol. 5mthex2eACP[c][e]:nad[c]P+ oxidoreductase (A-specific) (EC 1.3.1.10), no gene assigned. MetaNetX MNXR27661.
- 5-methyl-hexanoyl-ACP + proton + Malonyl-[acyl-carrier protein] -> 7-methyl-3-oxo-octanoyl-ACP + acyl carrier protein + Carbon dioxide in the cytosol. 5-methyl-hexanoyl-ACPmalonyl-[acyl-carrier-protein] C-acyltransferase (decarboxylating) (EC 2.3.1.41), encoded by (EH55_RS09390 or EH55_RS07450 or EH55_RS07445) and fabF. MetaNetX MNXR47562.
- 7-methyl-3-oxo-octanoyl-ACP + proton + Nicotinamide adenine dinucleotide phosphate - reduced <-> 7-methyl-3-hydroxy-octanoyl-ACP + Nicotinamide adenine dinucleotide phosphate in the cytosol. 7-methyl-3-oxo-octanoyl-ACPNADP+ oxidoreductase (EC 1.1.1.100), encoded by EH55_RS06445 or EH55_RS10360 or EH55_RS03745 or EH55_RS07460 or fabG or EH55_RS10380. MetaNetX MNXR27663.
- 7-methyl-3-hydroxy-octanoyl-ACP -> 7-methyl-trans-oct-2-enoyl-ACP + Water in the cytosol. 7-methyl-3-hydroxy-octanoyl-ACP hydro-lyase (EC 4.2.1.59), no gene assigned. MetaNetX MNXR27664.
- 7-methyl-trans-oct-2-enoyl-ACP + proton + Nicotinamide adenine dinucleotide phosphate - reduced -> 7-methyl-octanoyl-ACP + Nicotinamide adenine dinucleotide phosphate in the cytosol. 7mtoct2eACP[c][e]:nad[c]P+ oxidoreductase (A-specific) (EC 1.3.1.10), no gene assigned. MetaNetX MNXR27665.
- 7-methyl-octanoyl-ACP + proton + Malonyl-[acyl-carrier protein] -> 9-methyl-3-oxo-decanoyl-ACP + acyl carrier protein + Carbon dioxide in the cytosol. 7-methyl-octanoyl-ACPmalonyl-[acyl-carrier-protein] C-acyltransferase (decarboxylating) (EC 2.3.1.41), encoded by (EH55_RS07450 or EH55_RS09390 or EH55_RS07445) and fabF. MetaNetX MNXR47563.
- 9-methyl-3-oxo-decanoyl-ACP + proton + Nicotinamide adenine dinucleotide phosphate - reduced <-> 9-methyl-3-hydroxy-decanoyl-ACP + Nicotinamide adenine dinucleotide phosphate in the cytosol. 9-methyl-3-oxo-decanoyl-ACPNADP+ oxidoreductase (EC 1.1.1.100), encoded by EH55_RS03745 or EH55_RS10360 or EH55_RS06445 or EH55_RS10380 or fabG or EH55_RS07460. MetaNetX MNXR27667.
- 9-methyl-3-hydroxy-decanoyl-ACP -> 9-methyl-trans-dec-2-enoyl-ACP + Water in the cytosol. 9-methyl-3-hydroxy-decanoyl-ACP hydro-lyase (EC 4.2.1.59), no gene assigned. MetaNetX MNXR27668.
- 9-methyl-trans-dec-2-enoyl-ACP + proton + Nicotinamide adenine dinucleotide phosphate - reduced -> 9-methyl-decanoyl-ACP + Nicotinamide adenine dinucleotide phosphate in the cytosol. 9mtdec2eACP[c][e]:nad[c]P+ oxidoreductase (A-specific (EC 1.3.1.10), no gene assigned. MetaNetX MNXR27669.
- 9-methyl-decanoyl-ACP + proton + Malonyl-[acyl-carrier protein] -> 11-methyl-3-oxo-dodecanoyl-ACP + acyl carrier protein + Carbon dioxide in the cytosol. 9-methyl-decanoyl-ACPmalonyl-[acyl-carrier-protein] C-acyltransferase (decarboxylating) (EC 2.3.1.41), encoded by fabF and (EH55_RS07445 or EH55_RS07450 or EH55_RS09390). MetaNetX MNXR47564.
- 11-methyl-3-oxo-dodecanoyl-ACP + proton + Nicotinamide adenine dinucleotide phosphate - reduced <-> 11-methyl-3-hydroxy-dodecanoyl-ACP + Nicotinamide adenine dinucleotide phosphate in the cytosol. 11-methyl-3-oxo-dodecanoyl-ACPNADP+ oxidoreductase (EC 1.1.1.100), encoded by EH55_RS03745 or EH55_RS10360 or EH55_RS06445 or fabG or EH55_RS07460 or EH55_RS10380. MetaNetX MNXR27671.
- 11-methyl-3-hydroxy-dodecanoyl-ACP -> 11-methyl-trans-dodec-2-enoyl-ACP + Water in the cytosol. 11-methyl-3-hydroxy-dodecanoyl-ACP hydro-lyase (EC 4.2.1.59), no gene assigned. MetaNetX MNXR27672.
- 11-methyl-trans-dodec-2-enoyl-ACP + proton + Nicotinamide adenine dinucleotide phosphate - reduced -> 11-methyl-dodecanoyl-ACP + Nicotinamide adenine dinucleotide phosphate in the cytosol. 11mtddec2eACP[c][e]:nad[c]P+ oxidoreductase (A-specific) (EC 1.3.1.10), no gene assigned. MetaNetX MNXR27673.
- 11-methyl-dodecanoyl-ACP + proton + Malonyl-[acyl-carrier protein] -> 13-methyl-3-oxo-tetra-decanoyl-ACP + acyl carrier protein + Carbon dioxide in the cytosol. 11-methyl-dodecanoyl-ACPmalonyl-[acyl-carrier-protein] C-acyltransferase (decarboxylating) (EC 2.3.1.41), encoded by fabF and (EH55_RS09390 or EH55_RS07450 or EH55_RS07445). MetaNetX MNXR47565.
- 13-methyl-3-oxo-tetra-decanoyl-ACP + proton + Nicotinamide adenine dinucleotide phosphate - reduced <-> 13-methyl-3-hydroxy-tetra-decanoyl-ACP + Nicotinamide adenine dinucleotide phosphate in the cytosol. 13-methyl-3-oxo-tetra-decanoyl-ACPNADP+ oxidoreductase (EC 1.1.1.100), encoded by EH55_RS06445 or EH55_RS10360 or EH55_RS03745 or fabG or EH55_RS07460 or EH55_RS10380. MetaNetX MNXR27675.
- 13-methyl-3-hydroxy-tetra-decanoyl-ACP -> 13-methyl-trans-tetra-dec-2-enoyl-ACP + Water in the cytosol. 13-methyl-3-hydroxy-tetra-decanoyl-ACP hydro-lyase (EC 4.2.1.59), no gene assigned. MetaNetX MNXR27676.
- 13-methyl-trans-tetra-dec-2-enoyl-ACP + proton + Nicotinamide adenine dinucleotide phosphate - reduced -> 13-methyl-tetra-decanoyl-ACP + Nicotinamide adenine dinucleotide phosphate in the cytosol. 13mtmrs2eACP[c][e]:nad[c]P+ oxidoreductase (A-specific) (EC 1.3.1.10), no gene assigned. MetaNetX MNXR27677.
- 13-methyl-tetra-decanoyl-ACP + proton + Malonyl-[acyl-carrier protein] -> 15-methyl-3-oxo-hexa-decanoyl-ACP + acyl carrier protein + Carbon dioxide in the cytosol. 13-methyl-tetra-decanoyl-ACPmalonyl-[acyl-carrier-protein] C-acyltransferase (decarboxylating) (EC 2.3.1.41), encoded by (EH55_RS07445 or EH55_RS09390 or EH55_RS07450) and fabF. MetaNetX MNXR47566.
- 15-methyl-3-oxo-hexa-decanoyl-ACP + proton + Nicotinamide adenine dinucleotide phosphate - reduced <-> 15-methyl-3-hydroxy-hexa-decanoyl-ACP + Nicotinamide adenine dinucleotide phosphate in the cytosol. 15-methyl-3-oxo-hexa-decanoyl-ACPNADP+ oxidoreductase (EC 1.1.1.100), encoded by EH55_RS10360 or EH55_RS03745 or EH55_RS06445 or EH55_RS10380 or fabG or EH55_RS07460. MetaNetX MNXR27679.
- 15-methyl-3-hydroxy-hexa-decanoyl-ACP -> 15-methyl-trans-hexa-dec-2-enoyl-ACP + Water in the cytosol. 15-methyl-3-hydroxy-hexa-decanoyl-ACP hydro-lyase (EC 4.2.1.59), no gene assigned. MetaNetX MNXR27680.
- 15-methyl-trans-hexa-dec-2-enoyl-ACP + proton + Nicotinamide adenine dinucleotide phosphate - reduced -> 15-methyl-hexa-decanoyl-ACP + Nicotinamide adenine dinucleotide phosphate in the cytosol. 15mtpalm2eACP[c][e]:nad[c]P+ oxidoreductase (A-specific) (EC 1.3.1.10), no gene assigned. MetaNetX MNXR27681.
- 2-methylbutanoyl-ACP,2-methylbutyryl-ACP + proton + Malonyl-[acyl-carrier protein] -> 4-methyl-3-oxo-hexanoyl-ACP + acyl carrier protein + Carbon dioxide in the cytosol. 4-methyl-3-oxo-hexanoyl-ACPmalonyl-[acyl-carrier-protein] C-acyltransferase (decarboxylating) (EC 2.3.1.41), encoded by (EH55_RS09390 or EH55_RS07450 or EH55_RS07445) and fabF. MetaNetX MNXR47554.
- 4-methyl-3-oxo-hexanoyl-ACP + proton + Nicotinamide adenine dinucleotide phosphate - reduced <-> 4-methyl-3-hydroxy-hexanoyl-ACP + Nicotinamide adenine dinucleotide phosphate in the cytosol. 4-methyl-3-oxo-hexanoyl-ACPNADP+ oxidoreductase (EC 1.1.1.100), encoded by EH55_RS06445 or EH55_RS10360 or EH55_RS03745 or fabG or EH55_RS07460 or EH55_RS10380. MetaNetX MNXR27634.
- 4-methyl-3-hydroxy-hexanoyl-ACP -> 4-methyl-trans-hex-2-enoyl-ACP + Water in the cytosol. 4-methyl-3-hydroxy-hexanoyl-ACP hydro-lyase (EC 4.2.1.59), no gene assigned. MetaNetX MNXR27635.
- 4-methyl-trans-hex-2-enoyl-ACP + proton + Nicotinamide adenine dinucleotide phosphate - reduced -> 4-methyl-hexanoyl-ACP + Nicotinamide adenine dinucleotide phosphate in the cytosol. 4mthex2eACP[c][e]:nad[c]P+ oxidoreductase (A-specific) (EC 1.3.1.10), no gene assigned. MetaNetX MNXR27636.
- 4-methyl-hexanoyl-ACP + proton + Malonyl-[acyl-carrier protein] -> 6-methyl-3-oxo-octanoyl-ACP + acyl carrier protein + Carbon dioxide in the cytosol. 4-methyl-hexanoyl-ACPmalonyl-[acyl-carrier-protein] C-acyltransferase (decarboxylating) (EC 2.3.1.41), encoded by fabF and (EH55_RS07450 or EH55_RS09390 or EH55_RS07445). MetaNetX MNXR47555.
- 6-methyl-3-oxo-octanoyl-ACP + proton + Nicotinamide adenine dinucleotide phosphate - reduced <-> 6-methyl-3-hydroxy-octanoyl-ACP + Nicotinamide adenine dinucleotide phosphate in the cytosol. 6-methyl-3-oxo-octanoyl-ACPNADP+ oxidoreductase (EC 1.1.1.100), encoded by EH55_RS10380 or fabG or EH55_RS07460 or EH55_RS06445 or EH55_RS10360 or EH55_RS03745. MetaNetX MNXR27638.
- 6-methyl-3-hydroxy-octanoyl-ACP -> 6-methyl-trans-oct-2-enoyl-ACP + Water in the cytosol. 6-methyl-3-hydroxy-octanoyl-ACP hydro-lyase (EC 4.2.1.59), no gene assigned. MetaNetX MNXR27639.
- 6-methyl-trans-oct-2-enoyl-ACP + proton + Nicotinamide adenine dinucleotide phosphate - reduced -> 6-methyl-octanoyl-ACP + Nicotinamide adenine dinucleotide phosphate in the cytosol. 6mtoct2eACP[c][e]:nad[c]P+ oxidoreductase (A-specific) (EC 1.3.1.10), no gene assigned. MetaNetX MNXR27640.
- 6-methyl-octanoyl-ACP + proton + Malonyl-[acyl-carrier protein] -> 8-methyl-3-oxo-decanoyl-ACP + acyl carrier protein + Carbon dioxide in the cytosol. 6-methyl-octanoyl-ACPmalonyl-[acyl-carrier-protein] C-acyltransferase (decarboxylating) (EC 2.3.1.41), encoded by (EH55_RS07445 or EH55_RS09390 or EH55_RS07450) and fabF. MetaNetX MNXR47556.
- 8-methyl-3-oxo-decanoyl-ACP + proton + Nicotinamide adenine dinucleotide phosphate - reduced <-> 8-methyl-3-hydroxy-decanoyl-ACP + Nicotinamide adenine dinucleotide phosphate in the cytosol. 8-methyl-3-oxo-decanoyl-ACPNADP+ oxidoreductase (EC 1.1.1.100), encoded by EH55_RS10380 or EH55_RS07460 or fabG or EH55_RS03745 or EH55_RS10360 or EH55_RS06445. MetaNetX MNXR27642.
- 8-methyl-3-hydroxy-decanoyl-ACP -> 8-methyl-trans-dec-2-enoyl-ACP + Water in the cytosol. 8-methyl-3-hydroxy-decanoyl-ACP hydro-lyase (EC 4.2.1.59), no gene assigned. MetaNetX MNXR27643.
- 8-methyl-trans-dec-2-enoyl-ACP + proton + Nicotinamide adenine dinucleotide phosphate - reduced -> 8-methyl-decanoyl-ACP + Nicotinamide adenine dinucleotide phosphate in the cytosol. 8mtdec2eACP[c][e]:nad[c]P+ oxidoreductase (A-specific) (EC 1.3.1.10), no gene assigned. MetaNetX MNXR27644.
- 8-methyl-decanoyl-ACP + proton + Malonyl-[acyl-carrier protein] -> 10-methyl-3-oxo-dodecanoyl-ACP + acyl carrier protein + Carbon dioxide in the cytosol. 8-methyl-decanoyl-ACPmalonyl-[acyl-carrier-protein] C-acyltransferase (decarboxylating) (EC 2.3.1.41), encoded by (EH55_RS09390 or EH55_RS07450 or EH55_RS07445) and fabF. MetaNetX MNXR47557.
- 10-methyl-3-oxo-dodecanoyl-ACP + proton + Nicotinamide adenine dinucleotide phosphate - reduced <-> 10-methyl-3-hydroxy-dodecanoyl-ACP + Nicotinamide adenine dinucleotide phosphate in the cytosol. 10-methyl-3-oxo-dodecanoyl-ACPNADP+ oxidoreductase (EC 1.1.1.100), encoded by EH55_RS03745 or EH55_RS10360 or EH55_RS06445 or fabG or EH55_RS07460 or EH55_RS10380. MetaNetX MNXR27646.
- 10-methyl-3-hydroxy-dodecanoyl-ACP -> 10-methyl-trans-dodec-2-enoyl-ACP + Water in the cytosol. 10-methyl-3-hydroxy-dodecanoyl-ACP hydro-lyase (EC 4.2.1.59), no gene assigned. MetaNetX MNXR27647.
- 10-methyl-trans-dodec-2-enoyl-ACP + proton + Nicotinamide adenine dinucleotide phosphate - reduced -> 10-methyl-dodecanoyl-ACP + Nicotinamide adenine dinucleotide phosphate in the cytosol. 10mtddec2eACP[c][e]:nad[c]P+ oxidoreductase (A-specific) (EC 1.3.1.10), no gene assigned. MetaNetX MNXR27648.
- 10-methyl-dodecanoyl-ACP + proton + Malonyl-[acyl-carrier protein] -> 12-methyl-3-oxo-tetra-decanoyl-ACP + acyl carrier protein + Carbon dioxide in the cytosol. 10-methyl-dodecanoyl-ACPmalonyl-[acyl-carrier-protein] C-acyltransferase (decarboxylating) (EC 2.3.1.41), encoded by fabF and (EH55_RS07450 or EH55_RS09390 or EH55_RS07445). MetaNetX MNXR47558.
- 12-methyl-3-oxo-tetra-decanoyl-ACP + proton + Nicotinamide adenine dinucleotide phosphate - reduced <-> 12-methyl-3-hydroxy-tetra-decanoyl-ACP + Nicotinamide adenine dinucleotide phosphate in the cytosol. 12-methyl-3-oxo-tetra-decanoyl-ACPNADP+ oxidoreductase (EC 1.1.1.100), encoded by EH55_RS10380 or fabG or EH55_RS07460 or EH55_RS03745 or EH55_RS10360 or EH55_RS06445. MetaNetX MNXR27650.
- 12-methyl-3-hydroxy-tetra-decanoyl-ACP -> 12-methyl-trans-tetra-dec-2-enoyl-ACP + Water in the cytosol. 12-methyl-3-hydroxy-tetra-decanoyl-ACP hydro-lyase (EC 4.2.1.59), no gene assigned. MetaNetX MNXR27651.
- 12-methyl-trans-tetra-dec-2-enoyl-ACP + proton + Nicotinamide adenine dinucleotide phosphate - reduced -> 12-methyl-tetra-decanoyl-ACP + Nicotinamide adenine dinucleotide phosphate in the cytosol. 12mtmrs2eACP[c][e]:nad[c]P+ oxidoreductase (A-specific) (EC 1.3.1.10), no gene assigned. MetaNetX MNXR27652.
- 12-methyl-tetra-decanoyl-ACP + proton + Malonyl-[acyl-carrier protein] -> 14-methyl-3-oxo-hexa-decanoyl-ACP + acyl carrier protein + Carbon dioxide in the cytosol. 12-methyl-tetra-decanoyl-ACPmalonyl-[acyl-carrier-protein] C-acyltransferase (decarboxylating) (EC 2.3.1.41), encoded by fabF and (EH55_RS07450 or EH55_RS09390 or EH55_RS07445). MetaNetX MNXR47559.
- 14-methyl-3-oxo-hexa-decanoyl-ACP + proton + Nicotinamide adenine dinucleotide phosphate - reduced <-> 14-methyl-3-hydroxy-hexa-decanoyl-ACP + Nicotinamide adenine dinucleotide phosphate in the cytosol. 14-methyl-3-oxo-hexa-decanoyl-ACPNADP+ oxidoreductase (EC 1.1.1.100), encoded by EH55_RS06445 or EH55_RS10360 or EH55_RS03745 or fabG or EH55_RS07460 or EH55_RS10380. MetaNetX MNXR27654.
- 14-methyl-3-hydroxy-hexa-decanoyl-ACP -> 14-methyl-trans-hexa-dec-2-enoyl-ACP + Water in the cytosol. 14-methyl-3-hydroxy-hexa-decanoyl-ACP hydro-lyase (EC 4.2.1.59), no gene assigned. MetaNetX MNXR27655.
- 14-methyl-trans-hexa-dec-2-enoyl-ACP + proton + Nicotinamide adenine dinucleotide phosphate - reduced -> 14-methyl-hexa-decanoyl-ACP + Nicotinamide adenine dinucleotide phosphate in the cytosol. 14mtpalm2eACP[c][e]:nad[c]P+ oxidoreductase (A-specific) (EC 1.3.1.10), no gene assigned. MetaNetX MNXR27656.
- 4-methyl-pentanoyl-ACP + proton + Malonyl-[acyl-carrier protein] -> 6-methyl-3-oxo-heptanoyl-ACP + acyl carrier protein + Carbon dioxide in the cytosol. 4-methyl-pentanoyl-ACPmalonyl-[acyl-carrier-protein] C-acyltransferase (decarboxylating) (EC 2.3.1.41), encoded by (EH55_RS07445 or EH55_RS09390 or EH55_RS07450) and fabF. MetaNetX MNXR47569.
- 6-methyl-3-oxo-heptanoyl-ACP + proton + Nicotinamide adenine dinucleotide phosphate - reduced <-> 6-methyl-3-hydroxy-heptanoyl-ACP + Nicotinamide adenine dinucleotide phosphate in the cytosol. 6-methyl-3-oxo-heptanoyl-ACPNADP+ oxidoreductase (EC 1.1.1.100), encoded by EH55_RS06445 or EH55_RS10360 or EH55_RS03745 or fabG or EH55_RS07460 or EH55_RS10380. MetaNetX MNXR27688.
- Butyryl-ACP (n-C4:0ACP) + proton + Malonyl-[acyl-carrier protein] -> 3-Oxohexanoyl-[acyl-carrier protein] + acyl carrier protein + Carbon dioxide in the cytosol. 3-oxoacyl-[acyl-carrier-protein] synthase (n-C6:0) (EC 2.3.1.41), encoded by (EH55_RS07445 or EH55_RS07450 or EH55_RS09390) and fabF. MetaNetX MNXR81385.
- 3-Oxohexanoyl-[acyl-carrier protein] + proton + Nicotinamide adenine dinucleotide phosphate - reduced <-> (R)-3-Hydroxyhexanoyl-[acyl-carrier protein] + Nicotinamide adenine dinucleotide phosphate in the cytosol. 3-oxoacyl-[acyl-carrier-protein] reductase (n-C6:0) (EC 1.1.1.100), encoded by EH55_RS06445 or EH55_RS10360 or EH55_RS03745 or EH55_RS10380 or fabG or EH55_RS07460. MetaNetX MNXR68190.
- 6-methyl-heptanoyl-ACP + proton + Malonyl-[acyl-carrier protein] -> 8-methyl-3-oxo-nonanoyl-ACP + acyl carrier protein + Carbon dioxide in the cytosol. 6-methyl-heptanoyl-ACPmalonyl-[acyl-carrier-protein] C-acyltransferase (decarboxylating) (EC 2.3.1.41), encoded by (EH55_RS09390 or EH55_RS07450 or EH55_RS07445) and fabF. MetaNetX MNXR47570.
- 8-methyl-3-oxo-nonanoyl-ACP + proton + Nicotinamide adenine dinucleotide phosphate - reduced <-> 8-methyl-3-hydroxy-nonanoyl-ACP + Nicotinamide adenine dinucleotide phosphate in the cytosol. 8-methyl-3-oxo-nonanoyl-ACPNADP+ oxidoreductase (EC 1.1.1.100), encoded by EH55_RS10380 or fabG or EH55_RS07460 or EH55_RS10360 or EH55_RS06445 or EH55_RS03745. MetaNetX MNXR27692.
- proton + Hexanoyl-ACP (n-C6:0ACP) + Malonyl-[acyl-carrier protein] -> 3-Oxooctanoyl-[acyl-carrier protein] + acyl carrier protein + Carbon dioxide in the cytosol. 3-oxoacyl-[acyl-carrier-protein] synthase (n-C8:0) (EC 2.3.1.41), encoded by fabF and (EH55_RS07450 or EH55_RS09390 or EH55_RS07445). MetaNetX MNXR81386.
- 3-Oxooctanoyl-[acyl-carrier protein] + proton + Nicotinamide adenine dinucleotide phosphate - reduced <-> (R)-3-Hydroxyoctanoyl-[acyl-carrier protein] + Nicotinamide adenine dinucleotide phosphate in the cytosol. 3-oxoacyl-[acyl-carrier-protein] reductase (n-C8:0) (EC 1.1.1.100), encoded by EH55_RS10360 or EH55_RS06445 or EH55_RS03745 or fabG or EH55_RS07460 or EH55_RS10380. MetaNetX MNXR68191.
- 8-methyl-nonanoyl-ACP + proton + Malonyl-[acyl-carrier protein] -> 10-methyl-3-oxo-undecanoyl-ACP + acyl carrier protein + Carbon dioxide in the cytosol. 8-methyl-nonanoyl-ACPmalonyl-[acyl-carrier-protein] C-acyltransferase (decarboxylating) (EC 2.3.1.41), encoded by fabF and (EH55_RS07445 or EH55_RS07450 or EH55_RS09390). MetaNetX MNXR47571.
- 10-methyl-3-oxo-undecanoyl-ACP + proton + Nicotinamide adenine dinucleotide phosphate - reduced <-> 10-methyl-3-hydroxy-undecanoyl-ACP + Nicotinamide adenine dinucleotide phosphate in the cytosol. 10-methyl-3-oxo-undecanoyl-ACPNADP+ oxidoreductase (EC 1.1.1.100), encoded by EH55_RS10360 or EH55_RS03745 or EH55_RS06445 or EH55_RS10380 or fabG or EH55_RS07460. MetaNetX MNXR27696.
- ATP + Coenzyme A + tetradecanoate (n-C14:0) -> AMP + Diphosphate + Tetradecanoyl-CoA (n-C14:0CoA) in the cytosol. Fatty-Acid- Coenzyme A Ligase (Tetradecanoate) (EC 6.2.1.3), encoded by EH55_RS00150 or EH55_RS10625 or EH55_RS12540 or EH55_RS07470 or EH55_RS12735 or EH55_RS04865.
- ATP + Coenzyme A + Hexadecanoate (n-C16:0) -> AMP + Palmitoyl-CoA (n-C16:0CoA) + Diphosphate in the cytosol. C160 Fatty Acid Activation (EC 6.2.1.3), encoded by EH55_RS07470 or EH55_RS04865 or EH55_RS12735 or EH55_RS00150 or EH55_RS12540 or EH55_RS10625.
- ATP + Coenzyme A + Hexadecenoate (n-C16:1) <-> AMP + Hexadecenoyl-CoA (n-C16:1CoA) + Diphosphate in the cytosol. Fatty-Acid- Coenzyme A Ligase (Hexadecenoate), encoded by EH55_RS00150 or EH55_RS10625 or EH55_RS12540 or EH55_RS07470 or EH55_RS12735 or EH55_RS04865. MetaNetX MNXR99156.
- ATP + Coenzyme A + octadecanoate (n-C18:0) -> AMP + Diphosphate + Stearoyl-CoA (n-C18:0CoA) in the cytosol. C180 Fatty Acid Activation (EC 6.2.1.3), encoded by EH55_RS07470 or EH55_RS04865 or EH55_RS12735 or EH55_RS00150 or EH55_RS12540 or EH55_RS10625.
- ATP + Coenzyme A + octadecenoate (n-C18:1) -> AMP + Octadecenoyl-CoA (n-C18:1CoA) + Diphosphate in the cytosol. C181 Fatty Acid Activation (EC 6.2.1.3), encoded by EH55_RS00150 or EH55_RS12540 or EH55_RS10625 or EH55_RS07470 or EH55_RS12735 or EH55_RS04865.
- ATP + Coenzyme A + Fatty acid (Anteiso-C15:0) <-> fa4coa,Anteiso-C15:0 CoA Anteisopentadecanoyl-CoA + AMP + Diphosphate in the cytosol. fatty-acid--CoA ligase (ANTEISO15) (EC 6.2.1.3), encoded by EH55_RS00150 or EH55_RS12540 or EH55_RS10625 or EH55_RS07470 or EH55_RS12735 or EH55_RS04865. MetaNetX MNXR27602.
- ATP + Coenzyme A + Fatty acid (Anteiso-C17:0) <-> fa12coa,Anteiso-C17:0 CoA Anteisoheptadecanoyl-CoA + AMP + Diphosphate in the cytosol. fatty-acid--CoA ligase (ANTEISO17) (EC 6.2.1.3), encoded by EH55_RS00150 or EH55_RS12540 or EH55_RS10625 or EH55_RS07470 or EH55_RS12735 or EH55_RS04865. MetaNetX MNXR27605.
- ATP + Coenzyme A + Fatty acid (Iso-C14:0) <-> AMP + fa1coa,Iso-C14:0 CoA Isotetradecanoyl-CoA + Diphosphate in the cytosol. fatty-acid--CoA ligase (ISO14) (EC 6.2.1.3), encoded by EH55_RS12735 or EH55_RS04865 or EH55_RS07470 or EH55_RS12540 or EH55_RS10625 or EH55_RS00150. MetaNetX MNXR27601.
- ATP + Coenzyme A + Fatty acid (Iso-C15:0) <-> AMP + fa3coa,Iso-C15:0 CoA Isopentadecanoyl-CoA + Diphosphate in the cytosol. fatty-acid--CoA ligase (ISO15) (EC 6.2.1.3), encoded by EH55_RS07470 or EH55_RS12735 or EH55_RS04865 or EH55_RS00150 or EH55_RS10625 or EH55_RS12540. MetaNetX MNXR27603.
- ATP + Coenzyme A + Fatty acid (iso-C16:0) <-> AMP + fa6coa,Iso-C16:0 CoA Isohexadecanoyl-CoA + Diphosphate in the cytosol. fatty-acid--CoA ligase (ISO16) (EC 6.2.1.3), encoded by EH55_RS00150 or EH55_RS12540 or EH55_RS10625 or EH55_RS07470 or EH55_RS12735 or EH55_RS04865. MetaNetX MNXR27604.
- ATP + Coenzyme A + Fatty acid (Iso-C17:0) <-> AMP + fa11coa, Iso-C17:0 CoA Isoheptadecanoyl-CoA + Diphosphate in the cytosol. fatty-acid--CoA ligase (ISO17) (EC 6.2.1.3), encoded by EH55_RS00150 or EH55_RS12540 or EH55_RS10625 or EH55_RS07470 or EH55_RS12735 or EH55_RS04865. MetaNetX MNXR27606.
- Acetyl-ACP + proton + Malonyl-[acyl-carrier protein] -> acyl carrier protein + Acetoacetyl-ACP + Carbon dioxide in the cytosol. beta-ketoacyl-ACP synthase (EC 2.3.1.41), encoded by (EH55_RS07445 or EH55_RS09390 or EH55_RS07450) and fabF. MetaNetX MNXR83172.
- Acetoacetyl-ACP + proton + Nicotinamide adenine dinucleotide phosphate - reduced <-> (3R)-3-Hydroxyacyl-[acyl-carrier protein] + Nicotinamide adenine dinucleotide phosphate in the cytosol. 3-oxoacyl-[acyl-carrier-protein] reductase (n-C4:0) (EC 1.1.1.100), encoded by EH55_RS10360 or EH55_RS06445 or EH55_RS03745 or EH55_RS10380 or fabG or EH55_RS07460. MetaNetX MNXR74285.

Genes: EH55_RS07460, fabG, EH55_RS10380, EH55_RS10360, EH55_RS06445, EH55_RS03745, EH55_RS09390, EH55_RS07450, EH55_RS07445, fabF, EH55_RS00150, EH55_RS10625, EH55_RS12540, EH55_RS07470, EH55_RS12735, EH55_RS04865